Vesicle trafficking > post-Golgi trafficking > clathrin coated vesicle (CCV) machinery > TPLATE cargo co-adaptor complex > component TPLATE
Brassica oleracea, MapMan bin assignment (PLAZA 5.0)

Identifier: 22.3.1.7.1
Parent bin: Vesicle trafficking > post-Golgi trafficking > clathrin coated vesicle (CCV) machinery > TPLATE cargo co-adaptor complex

Genes assigned to this bin (1):
- BolC2t10823H
